A KEGG organism pathway
Organism: Pontibacter korlensis (Prokaryotes > Bacteria > Bacteroidota > Pontibacter)
The steps and any description are KEGG's general ones. This genome's genes are matched to them by orthology.

Genes
- eno (PKOR_08615): enolase [K01689; EC 4.2.1.11]
- PKOR_17325: polynucleotide phosphorylase [K00962; EC 2.7.7.8]
- PKOR_04105: DEAD/DEAH box helicase [K11927; EC 5.6.2.7]
- PKOR_08015: RNA helicase [K11927; EC 5.6.2.7]
- PKOR_11360: DEAD/DEAH box helicase [K11927; EC 5.6.2.7]
- PKOR_12540: DEAD/DEAH box helicase [K11927; EC 5.6.2.7]
- PKOR_22460: RNA helicase [K11927; EC 5.6.2.7]
- PKOR_06420: ribonuclease R [K12573; EC 3.1.13.1]
- PKOR_18500: RNA helicase [K05592; EC 5.6.2.7]
- PKOR_09220: ATP-dependent DNA helicase RecQ [K03654; EC 5.6.2.4]
- PKOR_19360: ATP-dependent DNA helicase RecQ [K03654; EC 5.6.2.4]
- PKOR_21765: ATP-dependent DNA helicase RecQ [K03654; EC 5.6.2.4]
- PKOR_09665: transcription termination factor Rho [K03628]
- PKOR_02705: ribonuclease [K18682; EC 3.1.-.-]
- PKOR_00180: 6-phosphofructokinase [K00850; EC 2.7.1.11]
- PKOR_01010: molecular chaperone DnaK [K04043]
- groEL (PKOR_18775): molecular chaperone GroEL [K04077; EC 5.6.1.7]
- PKOR_04965: hypothetical protein [K00937; EC 2.7.4.1]
- PKOR_22445: polyphosphate kinase [K00937; EC 2.7.4.1]
- PKOR_22250: tRNA nucleotidyltransferase [K00974; EC 2.7.7.72, 3.1.3.-, 3.1.4.-]

This pathway is RNA degradation - Pontibacter korlensis.
KEGG pathway pko03018
Class: Genetic Information Processing > Folding, sorting and degradation
